One subsystem of Minicystis-rosea (paromita98/RECONSTRUCTION-OF-GENOME-SCALE-METABOLIC-MODEL), a genome-scale metabolic model of Minicystis rosea: 8 reactions and 4 genes.

- H2O + 2 ATP + L-Glutamine + H2CO3 => 2 H+ + 2 ADP + Phosphate + L-Glutamate + Carbamoylphosphate in the cytosol. hydrogen-carbonate:L-glutamine amido-ligase (ADP-forming, carbamate-phosphorylating) (EC 6.3.5.5, 2.7.2.9), encoded by NZ_CP016211_1_13048264_13049361 and NZ_CP016211_1_13049392_13052574. KEGG R00575; MetaNetX MNXR96485.
- Carbamoylphosphate + L-Aspartate <=> H+ + Phosphate + N-Carbamoyl-L-aspartate in the cytosol. Carbamoyl-phosphate:L-aspartate carbamoyltransferase (EC 2.1.3.2), no gene assigned. KEGG R01397; MetaNetX MNXR96080.
- H2O + S-Dihydroorotate <=> H+ + N-Carbamoyl-L-aspartate in the cytosol. (S)-Dihydroorotate amidohydrolase (EC 3.5.2.3), encoded by NZ_CP016211_1_4453799_4452582. KEGG R01993; MetaNetX MNXR97428.
- NAD + S-Dihydroorotate => H+ + NADH + Orotate in the cytosol. (S)-dihydroorotate:NAD+ oxidoreductase (EC 1.3.1.14), encoded by NZ_CP016211_1_10025463_10026368. KEGG R01869; MetaNetX MNXR97424.
- PRPP + Orotate => H+ + PPi + Orotidylic acid in the cytosol. Orotidine-5'-phosphate:diphosphate phospho-alpha-D-ribosyl-transferase (EC 2.4.2.10), no gene assigned. KEGG R01870; MetaNetX MNXR102231.
- H+ + Orotidylic acid => CO2 + UMP in the cytosol. orotidine-5'-phosphate carboxy-lyase (UMP-forming) (EC 4.1.1.23), no gene assigned. KEGG R00965; MetaNetX MNXR102190.
- NH3 + 2 ATP + H2CO3 => 2 H+ + 2 ADP + Phosphate + Carbamoylphosphate in the cytosol. rxn07456 (EC 6.3.5.5, 2.7.2.9), encoded by NZ_CP016211_1_13048264_13049361 and NZ_CP016211_1_13049392_13052574. KEGG R07641; MetaNetX MNXR96486.
- PRPP + 5-FU => PPi + 5-Fluorouridine monophosphate in the cytosol. 5-fluorouridine monophosphate:diphosphate phospho-alpha-D-ribosyl-transferase (EC 2.4.2.10), no gene assigned. KEGG R08231; MetaNetX MNXR95071.

Subsystem: UMP biosynthesis III